One subsystem of Path2Models BMID000000142767, a genome-scale metabolic model of Burkholderia phenoliruptrix BR3459a: 20 reactions and 28 genes.
The model assigns no subsystems; reactions are grouped by the KEGG pathway of their KEGG reaction, so a group may be only a fragment of its pathway. Arrows are two-way because the pipeline did not curate directions.

reaction | equation | compartment | EC | gene rule | PMID
Acetyl-CoA:acetyl-CoA C-acetyltransferase | CoA + acetoacetyl-CoA(4-) <-> 2 acetyl-CoA(4-) | intracellular | 2.3.1.16, 2.3.1.9 | BUPH_01938 or BUPH_02202 or BUPH_02258 or BUPH_02263 or BUPH_02481 or BUPH_04089 | -
3-Oxopropanoate:NAD+ oxidoreductase (decarboxylating, CoA-acetylating) | CoA + 3-oxopropanoate + NAD(+) <-> NADH(2-) + CO(2) + acetyl-CoA(4-) | intracellular | 1.2.1.-, 1.2.1.18, 1.2.1.27 | BUPH_00397 or BUPH_03860 or BUPH_05743 | -
3-Oxopropanoate:NADP+ oxidoreductase (decarboxylating, CoA-acetylating) | CO(2) + acetyl-CoA(4-) + NADPH <-> CoA + 3-oxopropanoate + NADP(+) | intracellular | 1.2.1.-, 1.2.1.18 | BUPH_00397 or BUPH_03860 or BUPH_05743 | -
L-Alanine:3-oxopropanoate aminotransferase | 3-oxopropanoate + L-alanine zwitterion <-> beta-alanine zwitterion + pyruvate | intracellular | 2.6.1.18 | BUPH_00860 or BUPH_00733 | -
beta-alanine:2-oxoglutarate aminotransferase | 3-oxopropanoate + L-glutamate <-> beta-alanine zwitterion + 2-oxoglutarate | intracellular | 2.6.1.19, 2.6.1.55 | BUPH_00733 or BUPH_00860 | -
3-oxopropanoate:NADP+ oxidoreductase (CoA-malonylating) | H(+) + malonyl-CoA(5-) + NADPH <-> CoA + 3-oxopropanoate + NADP(+) | intracellular | 1.2.1.-, 1.2.1.18, 1.2.1.75 | BUPH_00397 or BUPH_03860 or BUPH_05743 | -
Acetyl-CoA:carbon-dioxide ligase (ADP-forming) | H(+) + malonyl-CoA(5-) + ADP + phosphate <-> acetyl-CoA(4-) + ATP + bicarbonate | intracellular | 6.4.1.2 | BUPH_01474 or BUPH_02795 or BUPH_03593 or BUPH_03594 | -
(S)-Methylmalonate semialdehyde:NAD+ oxidoreductase (CoA-propanoylating) | CoA + NAD(+) + (S)-methylmalonate semialdehyde <-> NADH(2-) + CO(2) + propionyl-CoA(4-) | intracellular | 1.2.1.27 | BUPH_00397 or BUPH_03860 or BUPH_05743 | -
3-Oxopropanoate:NAD+ oxidoreductase (decarboxylating, CoA-acetylating) | H(+) + NADH(2-) + (R)-methylmalonyl-CoA(5-) <-> CoA + NAD(+) + (S)-methylmalonate semialdehyde | intracellular | 1.2.1.18 | BUPH_00397 or BUPH_03860 or BUPH_05743 | -
2-Hydroxybutyrate:NAD+ oxidoreductase | H(+) + NADH(2-) + 2-oxobutanoate <-> 2-hydroxybutyrate + NAD(+) | intracellular | 1.1.1.27 | BUPH_04681 | -
propanoyl-CoA:phosphate propanoyltransferase | CoA + propanoyl phosphate <-> propionyl-CoA(4-) + phosphate | intracellular | 2.3.1.8, 2.3.1.n10 | BUPH_00044 | -
Propionyladenylate:CoA propionyltransferase | H(+) + AMP + propionyl-CoA(4-) <-> CoA + propanoyl-AMP(1-) | intracellular | 6.2.1.1, 6.2.1.17 | BUPH_03019 or BUPH_00398 or BUPH_01685 | -
ATP:propanoate adenylyltransferase | H(+) + ATP + propionate <-> diphosphate(3-) + propanoyl-AMP(1-) | intracellular | 2.8.3.1, 6.2.1.1, 6.2.1.17 | BUPH_03019 or BUPH_00398 or BUPH_01685 | -
3-Hydroxypropionyl-CoA hydro-lyase | H2O + acryloyl-CoA(4-) <-> 3-hydroxypropanoyl-CoA(4-) | intracellular | 4.2.1.116, 4.2.1.17 | BUPH_04110 or BUPH_06219 | -
glycerone-phosphate phosphate-lyase (methylglyoxal-forming) | methylglyoxal + phosphate <-> glycerone phosphate | intracellular | 4.2.3.3 | BUPH_05198 | -
2-Hydroxybutane-1,2,3-tricarboxylate hydro-lyase | (2R,3S)-2-methylcitrate <-> (Z)-but-2-ene-1,2,3-tricarboxylate + H2O | intracellular | 4.2.1.79 | BUPH_01448 | -
ATP:propanoate phosphotransferase | ATP + propionate <-> propanoyl phosphate + ADP | intracellular | 2.7.2.1, 2.7.2.15 | BUPH_00197 | -
Succinate:CoA ligase (ADP-forming) | ADP + phosphate + succinyl-CoA(5-) <-> CoA + succinate(2-) + ATP | intracellular | 6.2.1.4, 6.2.1.5 | BUPH_03466 or BUPH_03467 | -
Succinate:CoA ligase (GDP-forming) | H(+) + CoA + succinate(2-) + GTP <-> GDP(2-) + phosphate + succinyl-CoA(5-) | intracellular | 6.2.1.4 | BUPH_03466 or BUPH_03467 | -
(R)-Methylmalonyl-CoA CoA-carbonylmutase | succinyl-CoA(5-) <-> (R)-methylmalonyl-CoA(5-) | intracellular | 5.4.99.2 | BUPH_04066 | -

Subsystem: Propanoate metabolism